Propanoyl-CoA degradation in Azospirillum oryzae

Class: Metabolic intermediate metabolism. Proteins placed by automatic annotation (unreviewed entries).

Sub-pathway: succinyl-CoA from propanoyl-CoA
Step 1 of 3: propionyl-CoA carboxylase (EC 6.4.1.3). Genes: HUE56_01910 (A0A6N1AFX3)
  propanoyl-CoA + hydrogencarbonate + ATP = (S)-methylmalonyl-CoA + ADP + phosphate + H(+) [RHEA:23720]
